Organism: Lonicera japonica
Source: MapMan bin assignment (PLAZA 5.0)

Genes assigned to this bin (1):
- Lj9C416G6

MapMan bin: Nucleotide metabolism > pyrimidines > catabolism > dihydropyrimidine dehydrogenase (PYD1)
Identifier: 6.2.4.3
Parent bin: Nucleotide metabolism > pyrimidines > catabolism
